A KEGG organism pathway
Organism: Rhodococcus sacchari (Prokaryotes > Bacteria > Actinomycetota > Rhodococcus)
The steps and any description are KEGG's general ones. This genome's genes are matched to them by orthology.
Only part of this genome's gene assignments is listed here.

Reaction sequence 1 (genes listed for only part of it):
1. alpha-D-Glucose => alpha-D-Glucose 6-phosphate. ATP + alpha-D-Glucose <=> ADP + alpha-D-Glucose 6-phosphate (R01786, EC 2.7.1.2). Catalysed by glucokinase: OED52_18145.
2. alpha-D-Glucose 6-phosphate <=> D-Fructose 6-phosphate (R13199, EC 5.3.1.9). Catalysed by glucose-6-phosphate isomerase: pgi (OED52_04405), pgi (OED52_18590).
3. D-Fructose 6-phosphate => D-Fructose 1,6-bisphosphate. Reaction R00756 or R05805.
4. D-Fructose 1,6-bisphosphate <=> Glycerone phosphate + D-Glyceraldehyde 3-phosphate (R01068, EC 4.1.2.13). Catalysed by fructose-bisphosphate aldolase, class II: fbaA (OED52_17250).
5. Glycerone phosphate <=> D-Glyceraldehyde 3-phosphate. D-Glyceraldehyde 3-phosphate <=> Glycerone phosphate (R01015, EC 5.3.1.1). Catalysed by triosephosphate isomerase (TIM): tpiA (OED52_09750).
6. D-Glyceraldehyde 3-phosphate <=> 3-Phospho-D-glyceroyl phosphate. D-Glyceraldehyde 3-phosphate + Orthophosphate + NAD+ <=> 3-Phospho-D-glyceroyl phosphate + NADH + H+ (R01061, EC 1.2.1.12). Catalysed by glyceraldehyde 3-phosphate dehydrogenase (phosphorylating): gap (OED52_09740).
7. 3-Phospho-D-glyceroyl phosphate <=> 3-Phospho-D-glycerate. Reaction R01512.
8. 3-Phospho-D-glycerate <=> 2-Phospho-D-glycerate. Reaction R01518.
9. 2-Phospho-D-glycerate <=> Phosphoenolpyruvate. 2-Phospho-D-glycerate <=> Phosphoenolpyruvate + H2O (R00658, EC 4.2.1.11). Catalysed by enolase 1/2/3: eno (OED52_04905).
10. Phosphoenolpyruvate => Pyruvate. ATP + Pyruvate <=> ADP + Phosphoenolpyruvate (R00200, EC 2.7.1.40). Catalysed by pyruvate kinase: pyk (OED52_11755).

Reaction sequence 2:
1. Pyruvate + Thiamin diphosphate => 2-(alpha-Hydroxyethyl)thiamine diphosphate. Pyruvate + Thiamin diphosphate <=> 2-(alpha-Hydroxyethyl)thiamine diphosphate + CO2 (R00014, EC 1.2.4.1). Catalysed by pyruvate dehydrogenase E1 component: aceE (OED52_12620).
2. 2-(alpha-Hydroxyethyl)thiamine diphosphate + Enzyme N6-(lipoyl)lysine <=> [Dihydrolipoyllysine-residue acetyltransferase] S-acetyldihydrolipoyllysine + Thiamin diphosphate (R03270, EC 1.2.4.1). Catalysed by pyruvate dehydrogenase E1 component: aceE.
3. [Dihydrolipoyllysine-residue acetyltransferase] S-acetyldihydrolipoyllysine <=> Acetyl-CoA + Enzyme N6-(dihydrolipoyl)lysine. Acetyl-CoA + Enzyme N6-(dihydrolipoyl)lysine <=> CoA + [Dihydrolipoyllysine-residue acetyltransferase] S-acetyldihydrolipoyllysine (R02569, EC 2.3.1.12). Catalysed by pyruvate dehydrogenase E2 component (dihydrolipoyllysine-residue acetyltransferase): sucB (OED52_12465).
Alternative to steps 1-3: Pyruvate => Acetyl-CoA. Pyruvate + CoA + NAD+ <=> Acetyl-CoA + CO2 + NADH + H+ (R00209, EC 1.2.1.104). Catalysed by pyruvate dehydrogenase E1 component: aceE; dihydrolipoyl dehydrogenase: lpdA (OED52_16445); pyruvate dehydrogenase E2 component (dihydrolipoyllysine-residue acetyltransferase): sucB.
4. Enzyme N6-(dihydrolipoyl)lysine <=> Enzyme N6-(lipoyl)lysine. Enzyme N6-(dihydrolipoyl)lysine + NAD+ <=> Enzyme N6-(lipoyl)lysine + NADH + H+ (R07618, EC 1.8.1.4). Catalysed by dihydrolipoyl dehydrogenase: lpdA.

Further reactions:
D-Fructose 1,6-bisphosphate => D-Fructose 6-phosphate. D-Fructose 1,6-bisphosphate + H2O <=> D-Fructose 6-phosphate + Orthophosphate (R00762, EC 3.1.3.11). Catalysed by fructose-1,6-bisphosphatase II: glpX (OED52_05265).
beta-D-Glucose => beta-D-Glucose 6-phosphate. ATP + beta-D-Glucose <=> ADP + beta-D-Glucose 6-phosphate (R01600, EC 2.7.1.2). Catalysed by glucokinase: OED52_18145.
alpha-D-Glucose 6-phosphate <=> beta-D-Glucose 6-phosphate (R02739, EC 5.3.1.9). Catalysed by glucose-6-phosphate isomerase: pgi.
alpha-D-Glucose 6-phosphate <=> beta-D-Fructose 6-phosphate (R02740, EC 5.3.1.9). Catalysed by glucose-6-phosphate isomerase: pgi.
Acetate => Acetyl-CoA. ATP + Acetate + CoA <=> AMP + Diphosphate + Acetyl-CoA (R00235, EC 6.2.1.1). Catalysed by acetyl-CoA synthetase: acs (OED52_01805).
D-Glucose 1-phosphate <=> alpha-D-Glucose 6-phosphate (R00959, EC 5.4.2.2). Catalysed by phosphoglucomutase: pgm (OED52_13520).

Name of this pathway: Glycolysis / Gluconeogenesis - Rhodococcus sacchari
KEGG pathway rsf00010
Class: Metabolism > Carbohydrate metabolism

Glycolysis is the process of converting glucose into pyruvate and generating small amounts of ATP (energy) and NADH (reducing power). It is a central pathway that produces important precursor metabolites: six-carbon compounds of glucose-6P and fructose-6P and three-carbon compounds of glycerone-P, glyceraldehyde-3P, glycerate-3P, phosphoenolpyruvate, and pyruvate. Acetyl-CoA, another important precursor metabolite, is produced by oxidative decarboxylation of pyruvate. When the enzyme genes of this pathway are examined in completely sequenced genomes, the reaction steps of three-carbon compounds from glycerone-P to pyruvate form a conserved core module, which is found in almost all organisms and which sometimes contains operon structures in bacterial genomes. Gluconeogenesis is a synthesis pathway of glucose from noncarbohydrate precursors. It is essentially a reversal of glycolysis with minor variations of alternative paths.

Modules complete in this genome:
Glycolysis, core module involving three-carbon compounds (M00002)
Gluconeogenesis, oxaloacetate => fructose-6P (M00003)
Glycolysis (Embden-Meyerhof pathway), glucose => pyruvate (M00001)
Pyruvate oxidation, pyruvate => acetyl-CoA (M00307)
